# Glycosaminoglycan biosynthesis - keratan sulfate - Dipodomys spectabilis (banner-tailed kangaroo rat)
KEGG pathway dsp00533
Organism: Dipodomys spectabilis (banner-tailed kangaroo rat) (Eukaryotes > Animals > Mammals > Rodents)
Derived from the reference map by orthology, which does not show that the pathway is active here.
Class: Metabolism > Glycan biosynthesis and metabolism

Keratan sulfate (KS) is a glycosaminoglycan with the basic disaccharide unit of N-acetyllactosamine, Gal(b1-4)GlcNAc(b1-3), with sulfate esters at C-6 of GlcNAc and Gal residues. There are two types of KS distinguished by the protein linkage: type I for N-linked via the N-glycan core structure and type II for O-linked via the O-glycan core 2 structure.

## Genes
* Fut8 (122117982): alpha-(1,6)-fucosyltransferase isoform X1 [K00717; EC 2.4.1.68]
* B3gnt2 (122117461): N-acetyllactosaminide beta-1,3-N-acetylglucosaminyltransferase 2 [K00741; EC 2.4.1.149]
* St3gal1 (122125365): CMP-N-acetylneuraminate-beta-galactosamide- alpha-2,3-sialyltransferase 1 [K00780; EC 2.4.3.2, 2.4.3.4]
* St3gal3 (122109455): CMP-N-acetylneuraminate-beta-1,4-galactoside alpha-2,3-sialyltransferase isoform X1 [K00781; EC 2.4.3.6]
* Chst1 (122105019): carbohydrate sulfotransferase 1 [K01022; EC 2.8.2.21]
* St3gal2 (122126145): CMP-N-acetylneuraminate-beta-galactosamide- alpha-2,3-sialyltransferase 2 isoform X1 [K03368; EC 2.4.3.2, 2.4.3.4]
* Chst2 (122095279): carbohydrate 6-sulfotransferase 2 [K04745; EC 2.8.2.-]
* Chst4 (122126261): carbohydrate 6-sulfotransferase 4 [K04746; EC 2.8.2.-]
* B4galt1 (122121438): beta-1,4-galactosyltransferase 1 [K07966; EC 2.4.1.22, 2.4.1.90, 2.4.1.38, 2.4.1.-]
* B4galt2 (122106950): beta-1,4-galactosyltransferase 2 [K07967; EC 2.4.1.22, 2.4.1.90, 2.4.1.38, 2.4.1.-]
* B4galt3 (122109188): beta-1,4-galactosyltransferase 3 [K07968; EC 2.4.1.90, 2.4.1.38, 2.4.1.-]
* B4galt4 (122097753): beta-1,4-galactosyltransferase 4 [K07969; EC 2.4.1.90, 2.4.1.275, 2.4.1.-]
* B3gnt7 (122107438): beta-1,3-N-acetylglucosaminyltransferase 7 [K09664; EC 2.4.1.-]
* 122126055: carbohydrate 6-sulfotransferase 6 [K09671; EC 2.8.2.-]
